A KEGG organism pathway
Organism: Maribacter hydrothermalis (Prokaryotes > Bacteria > Bacteroidota > Maribacter)
Projected from a reference pathway through KEGG orthologs, so not all of it need apply to this organism.

## Reactions
- Propanoyl-CoA <=> Propenoyl-CoA. Propanoyl-CoA + Oxygen <=> Propenoyl-CoA + Hydrogen peroxide (R12356, EC 1.3.3.6). Catalysed by acyl-CoA oxidase: BTR34_11075.
- beta-Alanine => Pantothenate. ATP + (R)-Pantoate + beta-Alanine <=> AMP + Diphosphate + Pantothenate (R02473, EC 6.3.2.1). Catalysed by pantoate--beta-alanine ligase: BTR34_07035.
- L-Aspartate => beta-Alanine. L-Aspartate <=> beta-Alanine + CO2 (R00489, EC 4.1.1.11). Catalysed by aspartate 1-decarboxylase: BTR34_07040.
- 3-Ureidopropionate <=> beta-Alanine. 3-Ureidopropionate + H2O <=> beta-Alanine + CO2 + Ammonia (R00905, EC 3.5.1.6). Catalysed by beta-ureidopropionase / N-carbamoyl-L-amino-acid hydrolase: BTR34_09945.

Name of this pathway: beta-Alanine metabolism - Maribacter hydrothermalis
KEGG pathway mart00410
Class: Metabolism > Metabolism of other amino acids
